Adenosylcobalamin biosynthesis in Salinibacillus kushneri

Class: Cofactor biosynthesis. Proteins placed by automatic annotation (unreviewed entries).

Sub-pathway: adenosylcobalamin from cob(II)yrinate a,c-diamide
Step 2 of 7: corrinoid adenosyltransferase (EC 2.5.1.17). Genes: SAMN05421676_1077 (A0A1I0GI75)
  2 cob(II)alamin + reduced [electron-transfer flavoprotein] + 2 ATP = 2 adenosylcob(III)alamin + 2 triphosphate + oxidized [electron-transfer flavoprotein] + 3 H(+) [RHEA:28671]
  2 cob(II)yrinate a,c diamide + reduced [electron-transfer flavoprotein] + 2 ATP = 2 adenosylcob(III)yrinate a,c-diamide + 2 triphosphate + oxidized [electron-transfer flavoprotein] + 3 H(+) [RHEA:11528]
